Gut microbiome atlas model msp_0793: Terpenoid backbone biosynthesis
Organism: unclassified Clostridiales Family XIII. Incertae Sedis (metagenomic species pangenome msp_0793)
16 reactions.
The model file names no subsystems; reactions are grouped by the subsystem or pathway that their identifiers have in BiGG, VMH, KEGG or MetaCyc, so a group may be only a fragment of its pathway.

- 2 NAD + CoA + Mevalonic acid <=> 2 NADH + 2 H+ + HMG-CoA in the cytosol. (R)-Mevalonate:NAD+ oxidoreductase (CoA-acetylating) (EC 1.1.1.88), no gene assigned.
- ATP + 5-phosphomevalonate <=> ADP + 5-diphosphomevalonate in the cytosol. ATP:(R)-5-phosphomevalonate phosphotransferase (EC 2.7.4.2), no gene assigned.
- ATP + 5-diphosphomevalonate => ADP + Phosphate + CO2 + Isopentenyldiphosphate in the cytosol. ATP:(R)-5-diphosphomevalonate carboxy-lyase (dehydrating) (EC 4.1.1.33), no gene assigned.
- Isopentenyldiphosphate <=> DMAPP in the cytosol. Isopentenyl-diphosphate delta3-delta2-isomerase (EC 5.3.3.2), no gene assigned.
- Isopentenyldiphosphate + DMAPP => PPi + Geranyldiphosphate in the cytosol. Dimethylallyl-diphosphate:isopentenyl-diphosphate (EC 2.5.1.1, 2.5.1.10, 2.5.1.29), no gene assigned.
- Isopentenyldiphosphate + Geranyldiphosphate => PPi + Farnesyldiphosphate in the cytosol. Geranyl-diphosphate:isopentenyl-diphosphate geranyltrans-transferase (EC 2.5.1.1, 2.5.1.10, 2.5.1.29), no gene assigned.
- Isopentenyldiphosphate + Farnesyldiphosphate => PPi + Geranylgeranyl diphosphate in the cytosol. trans,trans-Farnesyl-diphosphate:isopentenyl-diphosphate (EC 2.5.1.29), no gene assigned.
- 7 Isopentenyldiphosphate + Farnesyldiphosphate => 7 PPi + all trans Decaprenyl diphosphate in the cytosol. decaprenyl synthase (EC 2.5.1.91), no gene assigned.
- 7 Isopentenyldiphosphate + trans,trans,cis-Geranylgeranyl diphosphate => 7 PPi + Bactoprenyl diphosphate in the cytosol. di-trans,poly-cis-Decaprenyl-diphosphate:isopentenyl-diphosphate (EC 2.5.1.31), no gene assigned.
- CTP + 2-C-methyl-D-erythritol4-phosphate <=> PPi + 4--cytidine5-diphospho-2-C-methyl-D-erythritol in the cytosol. CTP: 2-C-Methyl-D-erythritol 4-phosphate cytidylyltransferase (EC 2.7.7.60), no gene assigned.
- ATP + 4--cytidine5-diphospho-2-C-methyl-D-erythritol <=> ADP + 2-phospho-4--cytidine5-diphospho-2-C-methyl-D-erythritol in the cytosol. ATP: 4-(Cytidine 5'-diphospho)-2-C-methyl-D-erythritol (EC 2.7.1.148), no gene assigned.
- CMP + 2-C-methyl-D-erythritol2-4-cyclodiphosphate => 2-phospho-4--cytidine5-diphospho-2-C-methyl-D-erythritol in the cytosol. 2-Phospho-4-(cytidine 5'-diphospho)-2-C-methyl-D-erythritol (EC 4.6.1.12), no gene assigned.
- NADP + 2-C-methyl-D-erythritol4-phosphate <=> NADPH + H+ + 1-deoxy-D-xylulose5-phosphate in the cytosol. 1-Deoxy-D-xylulose-5-phosphate isomeroreductase (EC 1.1.1.267), no gene assigned.
- 2-C-methyl-D-erythritol2-4-cyclodiphosphate + 2 Reducedferredoxin <=> H2O + 1-Hydroxy-2-methyl-2-butenyl 4-diphosphate + 2 Oxidizedferredoxin in the cytosol. (E)-4-hydroxy-3-methylbut-2-en-1-yl-diphosphate:oxidized ferredoxinoxidoreductase (hydrating) (EC 1.17.7.1), no gene assigned.
- NADPH + H+ + 1-Hydroxy-2-methyl-2-butenyl 4-diphosphate => H2O + NADP + Isopentenyldiphosphate in the cytosol. isopentenyl-diphosphate:NAD(P)+ oxidoreductase (EC 1.17.1.2), no gene assigned.
- NADH + H+ + 1-Hydroxy-2-methyl-2-butenyl 4-diphosphate => H2O + NAD + DMAPP in the cytosol. 1-hydroxy-2-methyl-2-(E)-butenyl 4-diphosphate reductase (dmpp) (EC 1.17.1.2), no gene assigned.